Pentose phosphate pathway in Bacillus gaemokensis

Class: Carbohydrate degradation. Proteins placed by automatic annotation (unreviewed entries).

Sub-pathway: D-ribose 5-phosphate from D-ribulose 5-phosphate (non-oxidative stage)
Step 1 of 1: ribose-5-phosphate isomerase (EC 5.3.1.6). Genes: rpiA (BAGA_14105, A0A073K9J6)
  aldehydo-D-ribose 5-phosphate = D-ribulose 5-phosphate [RHEA:14657]

Sub-pathway: D-glyceraldehyde 3-phosphate and beta-D-fructose 6-phosphate from D-ribose 5-phosphate and D-xylulose 5-phosphate (non-oxidative stage)
Step 2 of 3: transaldolase (EC 2.2.1.2). Genes: tal (BAGA_06410, A0A073KB63)
  D-sedoheptulose 7-phosphate + D-glyceraldehyde 3-phosphate = D-erythrose 4-phosphate + beta-D-fructose 6-phosphate [RHEA:17053]
